Toluene degradation - Cylindrospermum stagnale
KEGG pathway csg00623
Organism: Cylindrospermum stagnale (Prokaryotes > Bacteria > Cyanobacteriota > Cylindrospermum)
Projected from a reference pathway through KEGG orthologs, so not all of it need apply to this organism.
Class: Metabolism > Xenobiotics biodegradation and metabolism

Reactions:
3-Chloro-2-methyldienelactone => 3-Chloro-2-methylmaleylacetate. 3-Chloro-2-methyldienelactone + H2O <=> 3-Chloro-2-methylmaleylacetate (R09220, EC 3.1.1.45). Catalysed by carboxymethylenebutenolidase: Cylst_0261, Cylst_0307, Cylst_3371.
2-Chloro-5-methyl-cis-dienelactone => 2-Chloro-5-methylmaleylacetate. 2-Chloro-5-methyl-cis-dienelactone + H2O <=> 2-Chloro-5-methylmaleylacetate (R09222, EC 3.1.1.45). Catalysed by carboxymethylenebutenolidase: Cylst_0261, Cylst_0307, Cylst_3371.
